A KEGG organism pathway
Organism: Salvia hispanica (chia) (Eukaryotes > Plants > Eudicots > Mint family)
The steps and any description are KEGG's general ones. This genome's genes are matched to them by orthology.

Reaction sequence 1
1. Gibberellin A12 => Gibberellin A15 open lactone. Gibberellin A12 + 2-Oxoglutarate + Oxygen <=> Gibberellin A15 open lactone + Succinate + CO2 (R06322, EC 1.14.11.12). Catalysed by gibberellin-44 dioxygenase: 125218067, 125207420, 125223454, 125203937, 125215301.
2. Gibberellin A15 open lactone => Gibberellin A24. Gibberellin A15 open lactone + 2-Oxoglutarate + Oxygen <=> Gibberellin A24 + Succinate + CO2 + H2O (R06323, EC 1.14.11.12). Catalysed by gibberellin-44 dioxygenase: 125218067, 125207420, 125223454, 125203937, 125215301.
3. Gibberellin A24 => Gibberellin A9. Gibberellin A24 <=> Gibberellin A9 + CO2 (R06326, EC 1.14.11.12). Catalysed by gibberellin-44 dioxygenase: 125218067, 125207420, 125223454, 125203937, 125215301.
4. Gibberellin A9 => Gibberellin A4. Gibberellin A9 + 2-Oxoglutarate + Oxygen <=> Gibberellin A4 + Succinate + CO2 (R06336, EC 1.14.11.15). Catalysed by gibberellin 3beta-dioxygenase: 125216049, 125207668, 125207761, 125209875.
5. New starting compound: Gibberellin A53 => Gibberellin A44 diacid. Gibberellin A53 + 2-Oxoglutarate + Oxygen <=> Gibberellin A44 diacid + Succinate + CO2 (R05097, EC 1.14.11.12). Catalysed by gibberellin-44 dioxygenase: 125218067, 125207420, 125223454, 125203937, 125215301.
6. Gibberellin A44 diacid => Gibberellin A19. Gibberellin A44 diacid + 2-Oxoglutarate + Oxygen <=> Gibberellin A19 + Succinate + CO2 + H2O (R03806, EC 1.14.11.12). Catalysed by gibberellin-44 dioxygenase: 125218067, 125207420, 125223454, 125203937, 125215301.
7. Gibberellin A19 => Gibberellin A20. Gibberellin A19 + 2 2-Oxoglutarate + 2 Oxygen <=> Gibberellin A20 + 3 CO2 + 2 Succinate + H2O (R03807, EC 1.14.11.12). Catalysed by gibberellin-44 dioxygenase: 125218067, 125207420, 125223454, 125203937, 125215301.
8. Gibberellin A20 => Gibberellin A1. Gibberellin A20 + 2-Oxoglutarate + Oxygen <=> Gibberellin A1 + Succinate + CO2 (R03009, EC 1.14.11.15). Catalysed by gibberellin 3beta-dioxygenase: 125216049, 125207668, 125207761, 125209875.

Reaction sequence 2 (genes listed for only part of it)
1. Geranylgeranyl diphosphate <=> ent-Copalyl diphosphate (R02068, EC 5.5.1.13). Catalysed by ent-copalyl diphosphate synthase: 125190513, 125219486, 125200575, 125212702, 125223885, 125224056.
2. ent-Copalyl diphosphate => ent-Kaurene. Reaction R05092. No gene is listed for this step.
3. ent-Kaurene => Kaur-16-en-18-ol. ent-Kaurene + [Reduced NADPH---hemoprotein reductase] + Oxygen <=> Kaur-16-en-18-ol + [Oxidized NADPH---hemoprotein reductase] + H2O (R06291, EC 1.14.14.86). Catalysed by ent-kaurene oxidase: 125197265, 125214062, 125214458.
4. Kaur-16-en-18-ol => Kaur-16-en-18-al. Kaur-16-en-18-ol + [Reduced NADPH---hemoprotein reductase] + Oxygen <=> Kaur-16-en-18-al + [Oxidized NADPH---hemoprotein reductase] + 2 H2O (R06292, EC 1.14.14.86). Catalysed by ent-kaurene oxidase: 125197265, 125214062, 125214458.
5. Kaur-16-en-18-al => Kaur-16-en-18-oic acid. Kaur-16-en-18-al + [Reduced NADPH---hemoprotein reductase] + Oxygen <=> Kaur-16-en-18-oic acid + [Oxidized NADPH---hemoprotein reductase] + H2O (R06293, EC 1.14.14.86). Catalysed by ent-kaurene oxidase: 125197265, 125214062, 125214458.
6. Kaur-16-en-18-oic acid => ent-7alpha-Hydroxykaur-16-en-19-oic acid. Kaur-16-en-18-oic acid + [Reduced NADPH---hemoprotein reductase] + Oxygen <=> ent-7alpha-Hydroxykaur-16-en-19-oic acid + [Oxidized NADPH---hemoprotein reductase] + H2O (R06294, EC 1.14.14.107). Catalysed by ent-kaurenoic acid monooxygenase: 125185352, 125196715, 125202130, 125202734.
7. ent-7alpha-Hydroxykaur-16-en-19-oic acid => Gibberellin A12 aldehyde. ent-7alpha-Hydroxykaur-16-en-19-oic acid + [Reduced NADPH---hemoprotein reductase] + Oxygen <=> Gibberellin A12 aldehyde + [Oxidized NADPH---hemoprotein reductase] + 2 H2O (R06295, EC 1.14.14.107). Catalysed by ent-kaurenoic acid monooxygenase: 125185352, 125196715, 125202130, 125202734.
8. Gibberellin A12 aldehyde => Gibberellin A12. Gibberellin A12 aldehyde + [Reduced NADPH---hemoprotein reductase] + Oxygen <=> Gibberellin A12 + [Oxidized NADPH---hemoprotein reductase] + H2O (R06297, EC 1.14.14.107). Catalysed by ent-kaurenoic acid monooxygenase: 125185352, 125196715, 125202130, 125202734.

Further reactions
  Abieta-8,11,13-triene => Ferruginol. Abieta-8,11,13-triene + [Reduced NADPH---hemoprotein reductase] + Oxygen <=> Ferruginol + [Oxidized NADPH---hemoprotein reductase] + H2O (R12652, EC 1.14.14.175). Catalysed by ferruginol synthase: 125186032, 125189260, 125188718, 125205027, 125192328, 125216734, 125192396, 125192722, 125217682, 125193130, 125193616, 125193666, 125193680, 125194753, 125194755, 125218657, 125197002, 125197822, 125197829, 125218856, 125199011, 125211802, 125212140, 125219752, 125219893, 125200770, 125212654, 125212704, 125212705, 125212706, 125212708, 125212946, 125202661, 125202663, 125202849, 125224036.
  Geranylgeranyl diphosphate <=> (E,E)-Geranyllinalool. Geranylgeranyl diphosphate + H2O <=> (E,E)-Geranyllinalool + Diphosphate (R10533, EC 4.2.3.144). Catalysed by geranyllinalool synthase: 125187743, 125209176.
  (E,E)-Geranyllinalool <=> (E,E)-4,8,12-Trimethyltrideca-1,3,7,11-tetraene. (E,E)-Geranyllinalool + [Reduced NADPH---hemoprotein reductase] + Oxygen <=> (E,E)-4,8,12-Trimethyltrideca-1,3,7,11-tetraene + But-3-en-2-one + [Oxidized NADPH---hemoprotein reductase] + 2 H2O (R10562, EC 1.14.14.58). Catalysed by trimethyltridecatetraene/dimethylnonatriene synthase: 125209099.
  ent-8alpha-Hydroxylabd-13-en-15-yl diphosphate => ent-13-epi-Manoyl oxide. ent-8alpha-Hydroxylabd-13-en-15-yl diphosphate <=> ent-13-epi-Manoyl oxide + Diphosphate (R11851, EC 4.2.3.186). Catalysed by ent-13-epi-manoyl oxide synthase: 125207091, 125207100.
  Geranylgeranyl diphosphate <=> (-)-Kolavenyl diphosphate (R11869, EC 5.5.1.28). Catalysed by (-)-kolavenyl diphosphate synthase: 125188980, 125217217.
  ent-7alpha-Hydroxykaur-16-en-19-oic acid => 6beta,7beta-Dihydroxykaurenoic acid. ent-7alpha-Hydroxykaur-16-en-19-oic acid + [Reduced NADPH---hemoprotein reductase] + Oxygen <=> 6beta,7beta-Dihydroxykaurenoic acid + [Oxidized NADPH---hemoprotein reductase] + H2O (R06296, EC 1.14.14.107). Catalysed by ent-kaurenoic acid monooxygenase: 125185352, 125196715, 125202130, 125202734.
  Gibberellin A4 => Gibberellin A34. Gibberellin A4 + 2-Oxoglutarate + Oxygen <=> Gibberellin A34 + Succinate + CO2 (R06338, EC 1.14.11.13). Catalysed by gibberellin 2beta-dioxygenase: GA2OX6 (125185302), 125186067, 125190410, 125205642, 125216426, 125192949, 125193294, 125195225, 125195241, 125197249, 125198579, 125198632, GA2OX4 (125198700), 125199486, 125212571, 125212685.
  Gibberellin A34 <=> Gibberellin A34-catabolite (R06342, EC 1.14.11.13). Catalysed by gibberellin 2beta-dioxygenase: GA2OX6, 125186067, 125190410, 125205642, 125216426, 125192949, 125193294, 125195225, 125195241, 125197249, 125198579, 125198632, GA2OX4, 125199486, 125212571, 125212685.
  Gibberellin A1 => Gibberellin A8. Gibberellin A1 + 2-Oxoglutarate + Oxygen <=> Gibberellin A8 + Succinate + CO2 (R03008, EC 1.14.11.13). Catalysed by gibberellin 2beta-dioxygenase: GA2OX6, 125186067, 125190410, 125205642, 125216426, 125192949, 125193294, 125195225, 125195241, 125197249, 125198579, 125198632, GA2OX4, 125199486, 125212571, 125212685.
  Gibberellin A8 <=> Gibberellin A8-catabolite (R06345, EC 1.14.11.13). Catalysed by gibberellin 2beta-dioxygenase: GA2OX6, 125186067, 125190410, 125205642, 125216426, 125192949, 125193294, 125195225, 125195241, 125197249, 125198579, 125198632, GA2OX4, 125199486, 125212571, 125212685.
  Gibberellin A20 => Gibberellin A29. Gibberellin A20 + 2-Oxoglutarate + Oxygen <=> Gibberellin A29 + Succinate + CO2 (R03809, EC 1.14.11.13). Catalysed by gibberellin 2beta-dioxygenase: GA2OX6, 125186067, 125190410, 125205642, 125216426, 125192949, 125193294, 125195225, 125195241, 125197249, 125198579, 125198632, GA2OX4, 125199486, 125212571, 125212685.
  Gibberellin A29 <=> Gibberellin A29-catabolite (R06344, EC 1.14.11.13). Catalysed by gibberellin 2beta-dioxygenase: GA2OX6, 125186067, 125190410, 125205642, 125216426, 125192949, 125193294, 125195225, 125195241, 125197249, 125198579, 125198632, GA2OX4, 125199486, 125212571, 125212685.
  Gibberellin A9 => Gibberellin A51. Gibberellin A9 + 2-Oxoglutarate + Oxygen <=> Gibberellin A51 + Succinate + CO2 (R06337, EC 1.14.11.13). Catalysed by gibberellin 2beta-dioxygenase: GA2OX6, 125186067, 125190410, 125205642, 125216426, 125192949, 125193294, 125195225, 125195241, 125197249, 125198579, 125198632, GA2OX4, 125199486, 125212571, 125212685.
  Gibberellin A51 <=> Gibberellin A51-catabolite (R06343, EC 1.14.11.13). Catalysed by gibberellin 2beta-dioxygenase: GA2OX6, 125186067, 125190410, 125205642, 125216426, 125192949, 125193294, 125195225, 125195241, 125197249, 125198579, 125198632, GA2OX4, 125199486, 125212571, 125212685.

Name of this pathway: Diterpenoid biosynthesis - Salvia hispanica (chia)
KEGG pathway shis00904
Class: Metabolism > Metabolism of terpenoids and polyketides

Modules complete in this genome
  Gibberellin A4/A1 biosynthesis, plants, GA12/GA53 => GA4/GA1 (M00928)
